Galactose metabolism in Actinocatenispora sera

Class: Carbohydrate metabolism. Proteins placed by automatic annotation (unreviewed entries).

Member: UDP-glucose--hexose-1-phosphate uridylyltransferase (EC 2.7.7.12). Genes: galT (Asera_22790, A0A810L162)
  alpha-D-galactose 1-phosphate + UDP-alpha-D-glucose = alpha-D-glucose 1-phosphate + UDP-alpha-D-galactose [RHEA:13989]
Member: UDP-glucose 4-epimerase (EC 5.1.3.2). Genes: Asera_22780 (A0A810KY66), Asera_24460 (A0A810L2D7)
  UDP-alpha-D-glucose = UDP-alpha-D-galactose [RHEA:22168]
